Organism: Cucumis sativus L.
Source: MapMan bin assignment (PLAZA 5.0)

Multi-functional transporter (1):
CsaV3_6G003430

MapMan bin: Phytohormone action > gibberellin > transport
Identifier: 11.6.4
Parent bin: Phytohormone action > gibberellin
Child terms with annotated genes: Phytohormone action > gibberellin > transport > multi-functional transporter (NPF3.1) (1)
